Adenosylcobalamin biosynthesis in Rosistilla ulvae

Class: Cofactor biosynthesis. Proteins placed by automatic annotation (unreviewed entries).

Sub-pathway: adenosylcobalamin from cob(II)yrinate a,c-diamide
Step 2 of 7: corrinoid adenosyltransferase (EC 2.5.1.17). Genes: yvqK (EC9_05940, A0A517LUY6)
  2 cob(II)yrinate a,c diamide + reduced [electron-transfer flavoprotein] + 2 ATP = 2 adenosylcob(III)yrinate a,c-diamide + 2 triphosphate + oxidized [electron-transfer flavoprotein] + 3 H(+) [RHEA:11528]
  2 cob(II)alamin + reduced [electron-transfer flavoprotein] + 2 ATP = 2 adenosylcob(III)alamin + 2 triphosphate + oxidized [electron-transfer flavoprotein] + 3 H(+) [RHEA:28671]
Step 5 of 7: adenosylcobinamide-phosphate guanylyltransferase (EC 2.7.7.62); adenosylcobinamide kinase (EC 2.7.1.156). Genes: cobU (EC9_53330, A0A517M8B1)
  adenosylcob(III)inamide phosphate + GTP + H(+) = adenosylcob(III)inamide-GDP + diphosphate [RHEA:22712]
  adenosylcob(III)inamide + ATP = adenosylcob(III)inamide phosphate + ADP + H(+) [RHEA:15769]
  adenosylcob(III)inamide + GTP = adenosylcob(III)inamide phosphate + GDP + H(+) [RHEA:15765]
Step 7 of 7: adenosylcobinamide-GDP ribazoletransferase (EC 2.7.8.26). Genes: cobS (EC9_53430, A0A517M8C0)
  alpha-ribazole 5'-phosphate + adenosylcob(III)inamide-GDP = adenosylcob(III)alamin 5'-phosphate + GMP + H(+) [RHEA:23560]
  alpha-ribazole + adenosylcob(III)inamide-GDP = adenosylcob(III)alamin + GMP + H(+) [RHEA:16049]

Not placed at a step:
Other members. Genes: cobL (EC9_38420, A0A517M434), cobQ (EC9_53310, A0A517M8A4), cobD (EC9_53370, A0A517M8K4)
